Xylene degradation - Bradyrhizobium huanghuaihaiense CB3035
KEGG pathway bhua00622
Organism: Bradyrhizobium huanghuaihaiense CB3035
Genes are placed on KEGG's reference pathway by orthology. The organism may not use every step.
Only part of this genome's gene assignments is listed here.
Class: Metabolism > Xenobiotics biodegradation and metabolism

[Reactions]
  2-Hydroxy-5-methyl-cis,cis-muconate <=> 2-Oxo-5-methyl-cis-muconate (R05389, EC 5.3.2.6). Catalysed by 4-oxalocrotonate tautomerase: N2603_15515.
